Photosynthesis in Phoenix dactylifera

Class: Energy metabolism. Proteins placed by automatic annotation (unreviewed entries).

Member: ferredoxin--NADP(+) reductase (EC 1.18.1.2). Genes: LOC103706150 (A0A8B7BZ42), LOC103711376 (A0A8B8Z8Y2)
  2 reduced [2Fe-2S]-[ferredoxin] + NADP(+) + H(+) = 2 oxidized [2Fe-2S]-[ferredoxin] + NADPH [RHEA:20125]
